Selenocysteinyl-tRNA(Sec) biosynthesis in Advenella kashmirensis W13003

Class: Aminoacyl-tRNA biosynthesis. Proteins placed by automatic annotation (unreviewed entries).

Sub-pathway: L-seryl-tRNA(Sec) from L-serine and tRNA(Sec)
Step 1 of 1: serine--tRNA ligase (EC 6.1.1.11). Genes: serS (W822_20470, V8QN62)
  tRNA(Ser) + L-serine + ATP = L-seryl-tRNA(Ser) + AMP + diphosphate + H(+) [RHEA:12292]
  tRNA(Sec) + L-serine + ATP = L-seryl-tRNA(Sec) + AMP + diphosphate + H(+) [RHEA:42580]
